# NUP58
Organism: Homo sapiens

Predicted complexes listed under this subunit:
- TET3, CTAG1A, NUP58, NUP62CL [hu.MAP3]